Nucleotide sugar metabolism in Lactobacillus paracasei subsp paracasei Lpp46
Subsystem of AGORA2 Lactobacillus paracasei subsp paracasei Lpp46, a genome-scale metabolic model of Lactobacillus paracasei subsp paracasei Lpp46, version 2.01. It holds 4 reactions and 8 genes.
Reactions are grouped by the subsystem they have in other AGORA2 strains.

reaction | equation | compartment | EC | gene rule | PMID
DDOGE: CDP-3,6-dideoxy-D-glucose 2-epimerase | CDP-3,6-dideoxy-D-glucose <=> CDP-3,6-dideoxy-D-mannose | cytoplasm | - | LPP46_RS10355 or WP_003566354.1 | -
G1PTT: Glucose-1-Phosphate Thymidylyltransferase | dTTP + D-Glucose 1-phosphate + H+ => dTDP-glucose(2-) + Diphosphate | cytoplasm | 2.7.7.24 | WP_016386643.1 or LPP46_RS06370 | -
TDPGDH: DTDPglucose 4, 6-Dehydratase | dTDP-glucose(2-) => dTDP-4-dehydro-6-deoxy-alpha-D-glucose(2-) + H2O | cytoplasm | 4.2.1.46 | LPP46_RS06360 or WP_016386644.1 | -
R5PPT: ATP:D-ribose-5-phosphate 1-phosphotransferase | ATP + alpha-D-Ribose 5-phosphate <=> ADP + H+ + D-Ribose 1,5-bisphosphate | cytoplasm | - | WP_003569954.1 or LPP46_RS04460 | -

Genes: LPP46_RS10355, WP_003566354.1, WP_016386643.1, LPP46_RS06370, WP_003569954.1, LPP46_RS04460, LPP46_RS06360, WP_016386644.1